Pathway: Methane metabolism - Geoglobus acetivorans
KEGG pathway gac00680
Organism: Geoglobus acetivorans (Prokaryotes > Archaea > Methanobacteriota > Geoglobus)
The steps and any description are KEGG's general ones. This genome's genes are matched to them by orthology.
Class: Metabolism > Energy metabolism

Methane is metabolized principally by methanotrophs and methanogens in the global carbon cycle. Methanotrophs consume methane as the only source of carbon, while methanogens produce methane as a metabolic byproduct. Methylotrophs, which are microorganisms that can obtain energy for growth by oxidizing one-carbon compounds, such as methanol and methane, are situated between methanotrophs and methanogens. Methanogens can obtain energy for growth by converting a limited number of substrates to methane under anaerobic conditions. Three types of methanogenic pathways are known: CO2 to methane, methanol to methane, and acetate to methane. Methanogens use 2-mercaptoethanesulfonate (CoM; coenzyme M) as the terminal methyl carrier in methanogenesis and have four enzymes for CoM biosynthesis. Coenzyme B-Coenzyme M heterodisulfide reductase (Hdr), requiring for the final reaction steps of methanogenic pathway, is divided into two types: cytoplasmic HdrABC in most methanogens and membrane-bound HdrED in Methanosarcina species. In methanotrophs and methyltrophs methane is oxidized to form formaldehyde, which is at the diverging point for further oxidation to CO2 for energy source and assimilation for biosynthesis. There are three pathways that convert formaldehyde to C2 or C3 compounds: serine pathway, ribulose monophosphate pathway, and xylulose monophosphate pathway. The first two pathways are found in prokaryotes and the third is found in yeast. As a special case of methylotrophs, various amines can be used as carbon sources in trimethylamine metabolism.

[F420 biosynthesis, archaea (module M00378, complete in this genome)]
(1) 5-Amino-6-(1-D-ribitylamino)uracil => 5-Amino-5-(4-hydroxybenzyl)-6-(D-ribitylimino)-5,6-dihydrouracil. 5-Amino-6-(1-D-ribitylamino)uracil + L-Tyrosine + S-Adenosyl-L-methionine <=> 5-Amino-5-(4-hydroxybenzyl)-6-(D-ribitylimino)-5,6-dihydrouracil + Iminoglycine + L-Methionine + 5'-Deoxyadenosine (R12161, EC 2.5.1.147). Catalysed by 5-amino-6-(D-ribitylamino)uracil---L-tyrosine 4-hydroxyphenyl transferase: GACE_2059.
(2) 5-Amino-5-(4-hydroxybenzyl)-6-(D-ribitylimino)-5,6-dihydrouracil => 7,8-Didemethyl-8-hydroxy-5-deazariboflavin. 5-Amino-5-(4-hydroxybenzyl)-6-(D-ribitylimino)-5,6-dihydrouracil + S-Adenosyl-L-methionine <=> 7,8-Didemethyl-8-hydroxy-5-deazariboflavin + Ammonia + L-Methionine + 5'-Deoxyadenosine (R12162, EC 4.3.1.32). Catalysed by 7,8-didemethyl-8-hydroxy-5-deazariboflavin synthase: GACE_2058.
(3) New starting compound: (2S)-2-Phospholactate => (2S)-Lactyl-2-diphospho-5'-guanosine. (2S)-2-Phospholactate + GTP <=> (2S)-Lactyl-2-diphospho-5'-guanosine + Diphosphate (R09397, EC 2.7.7.68). Catalysed by 2-phospho-L-lactate/phosphoenolpyruvate guanylyltransferase: GACE_2043.
(4) (2S)-Lactyl-2-diphospho-5'-guanosine + 7,8-Didemethyl-8-hydroxy-5-deazariboflavin => Coenzyme F420-0. 7,8-Didemethyl-8-hydroxy-5-deazariboflavin + (2S)-Lactyl-2-diphospho-5'-guanosine <=> Coenzyme F420-0 + GMP (R09398, EC 2.7.8.28). Catalysed by LPPG:FO 2-phospho-L-lactate transferase: GACE_1169.
(5) Coenzyme F420-0 => Coenzyme F420-1. Coenzyme F420-0 + GTP + L-Glutamate <=> Coenzyme F420-1 + GDP + Orthophosphate (R09399, EC 6.3.2.31). Catalysed by coenzyme F420-0:L-glutamate ligase / coenzyme F420-1:gamma-L-glutamate ligase: GACE_1535.
(6) Coenzyme F420-1 => Coenzyme F420. Coenzyme F420-1 + GTP + L-Glutamate <=> Coenzyme F420 + GDP + Orthophosphate (R09400, EC 6.3.2.34). Catalysed by coenzyme F420-0:L-glutamate ligase / coenzyme F420-1:gamma-L-glutamate ligase: GACE_1535.

[Acetyl-CoA pathway, CO2 => acetyl-CoA (module M00422, complete in this genome)]
(1) CO2 <=> CO. CO + H2O + 2 Oxidized ferredoxin <=> CO2 + 2 Reduced ferredoxin + 2 H+ (R07157, EC 1.2.7.4). Catalysed by anaerobic carbon-monoxide dehydrogenase, CODH/ACS complex subunit alpha: GACE_0359; anaerobic carbon-monoxide dehydrogenase, CODH/ACS complex subunit epsilon: GACE_0358; anaerobic carbon-monoxide dehydrogenase catalytic subunit: GACE_0127.
(2) CO => Acetyl-CoA. Acetyl-CoA + 5,6,7,8-Tetrahydromethanopterin <=> CoA + 5-Methyl-5,6,7,8-tetrahydromethanopterin + CO (R09096). Catalysed by acetyl-CoA decarbonylase/synthase, CODH/ACS complex subunit beta: GACE_0357, GACE_1720; acetyl-CoA decarbonylase/synthase, CODH/ACS complex subunit delta: GACE_0355; acetyl-CoA decarbonylase/synthase, CODH/ACS complex subunit gamma: GACE_0354. Alternatively: Acetyl-CoA + Tetrahydrosarcinapterin <=> CoA + 5-Methyl-H4SPT + CO (R10219). Catalysed by acetyl-CoA decarbonylase/synthase, CODH/ACS complex subunit beta: GACE_0357, GACE_1720; acetyl-CoA decarbonylase/synthase, CODH/ACS complex subunit delta: GACE_0355; acetyl-CoA decarbonylase/synthase, CODH/ACS complex subunit gamma: GACE_0354.

[Methanogenesis, CO2 => methane (module M00567, partly present)]
(1) CO2 => Formylmethanofuran. Formylmethanofuran + 2 Oxidized ferredoxin + H2O <=> Methanofuran + 2 Reduced ferredoxin + CO2 + 2 H+ (R03015, EC 1.2.7.12). Catalysed by formylmethanofuran dehydrogenase subunit A: GACE_0464; formylmethanofuran dehydrogenase subunit B: GACE_0465, GACE_0361; formylmethanofuran dehydrogenase subunit C: GACE_0463; formylmethanofuran dehydrogenase subunit D: GACE_0466, GACE_0360; 4Fe-4S ferredoxin: GACE_1882, GACE_0528; 4Fe-4S ferredoxin: GACE_0362.
(2) Formylmethanofuran => 5-Formyl-5,6,7,8-tetrahydromethanopterin. Formylmethanofuran + 5,6,7,8-Tetrahydromethanopterin <=> Methanofuran + 5-Formyl-5,6,7,8-tetrahydromethanopterin (R03390, EC 2.3.1.101). Catalysed by formylmethanofuran--tetrahydromethanopterin N-formyltransferase: GACE_0426, GACE_2049.
(3) 5-Formyl-5,6,7,8-tetrahydromethanopterin <=> 5,10-Methenyltetrahydromethanopterin. 5,10-Methenyltetrahydromethanopterin + H2O <=> 5-Formyl-5,6,7,8-tetrahydromethanopterin + H+ (R03464, EC 3.5.4.27). Catalysed by methenyltetrahydromethanopterin cyclohydrolase: GACE_0343.
(4) 5,10-Methenyltetrahydromethanopterin => 5,10-Methylenetetrahydromethanopterin. 5,10-Methylenetetrahydromethanopterin + Coenzyme F420 + H+ <=> 5,10-Methenyltetrahydromethanopterin + Reduced coenzyme F420 (R04456, EC 1.5.98.1). Catalysed by methylenetetrahydromethanopterin dehydrogenase: GACE_0596.
(5) 5,10-Methylenetetrahydromethanopterin => 5-Methyl-5,6,7,8-tetrahydromethanopterin. 5,10-Methylenetetrahydromethanopterin + Reduced coenzyme F420 <=> 5-Methyl-5,6,7,8-tetrahydromethanopterin + Coenzyme F420 (R04464, EC 1.5.98.2). Catalysed by 5,10-methylenetetrahydromethanopterin reductase: GACE_0389.
(6) 5-Methyl-5,6,7,8-tetrahydromethanopterin + Coenzyme M <=> 2-(Methylthio)ethanesulfonate. 5-Methyl-5,6,7,8-tetrahydromethanopterin + Coenzyme M + 2 Sodium cation(side 1) <=> 5,6,7,8-Tetrahydromethanopterin + 2-(Methylthio)ethanesulfonate + 2 Sodium cation(side 2) (R04347, EC 7.2.1.4). Catalysed by tetrahydromethanopterin S-methyltransferase subunit H: GACE_1353.
(7) 2-(Methylthio)ethanesulfonate + Coenzyme B => Methane + Coenzyme M 7-mercaptoheptanoylthreonine-phosphate heterodisulfide. Reaction R04541. No gene is listed for this step.
(8) Coenzyme M 7-mercaptoheptanoylthreonine-phosphate heterodisulfide => Coenzyme B + Coenzyme M. Coenzyme B + Coenzyme M + 2 Oxidized ferredoxin <=> Coenzyme M 7-mercaptoheptanoylthreonine-phosphate heterodisulfide + 2 Reduced ferredoxin + 2 H+ (R11931, EC 1.8.7.3). Catalysed by heterodisulfide reductase subunit A2: GACE_1881, GACE_0706; heterodisulfide reductase subunit B2: GACE_0708, GACE_0931; heterodisulfide reductase subunit C2: GACE_0707, GACE_0932. Alternatively: Coenzyme M 7-mercaptoheptanoylthreonine-phosphate heterodisulfide + Dihydromethanophenazine <=> Coenzyme B + Coenzyme M + Methanophenazine (R04540, EC 1.8.98.1). Catalysed by heterodisulfide reductase subunit D: GACE_1903. Alternatively: Coenzyme B + Coenzyme M + 2 Coenzyme F420 + 2 Reduced ferredoxin + 2 H+ <=> Coenzyme M 7-mercaptoheptanoylthreonine-phosphate heterodisulfide + 2 Reduced coenzyme F420 + 2 Oxidized ferredoxin (R11928, EC 1.8.98.4). Catalysed by heterodisulfide reductase subunit A2: GACE_1881, GACE_0706; heterodisulfide reductase subunit B2: GACE_0708, GACE_0931; heterodisulfide reductase subunit C2: GACE_0707, GACE_0932. Alternatively: Coenzyme B + Coenzyme M + 2 Reduced ferredoxin + 2 H+ <=> Coenzyme M 7-mercaptoheptanoylthreonine-phosphate heterodisulfide + 2 Oxidized ferredoxin + 2 Hydrogen (R11943, EC 1.8.98.5). Catalysed by heterodisulfide reductase subunit A2: GACE_1881, GACE_0706; heterodisulfide reductase subunit B2: GACE_0708, GACE_0931; heterodisulfide reductase subunit C2: GACE_0707, GACE_0932; F420-non-reducing hydrogenase large subunit: GACE_0711; F420-non-reducing hydrogenase iron-sulfur subunit: GACE_0709; F420-non-reducing hydrogenase small subunit: GACE_0710. Alternatively: Coenzyme B + Coenzyme M + 2 Reduced ferredoxin + 2 CO2 + 2 H+ <=> Coenzyme M 7-mercaptoheptanoylthreonine-phosphate heterodisulfide + 2 Oxidized ferredoxin + 2 Formate (R11944, EC 1.8.98.6). Catalysed by heterodisulfide reductase subunit A2: GACE_1881, GACE_0706; heterodisulfide reductase subunit B2: GACE_0708, GACE_0931; heterodisulfide reductase subunit C2: GACE_0707, GACE_0932; F420-non-reducing hydrogenase iron-sulfur subunit: GACE_0709.

[Methanofuran biosynthesis (module M00935, partly present)]
(1) D-Glyceraldehyde 3-phosphate => (5-Formylfuran-3-yl)methyl phosphate. (5-Formylfuran-3-yl)methyl phosphate + Orthophosphate + 2 H2O <=> 2 D-Glyceraldehyde 3-phosphate (R10935, EC 4.2.3.153). Catalysed by (5-formylfuran-3-yl)methyl phosphate synthase: GACE_1910.
(2) (5-Formylfuran-3-yl)methyl phosphate => [5-(Aminomethyl)furan-3-yl]methyl phosphate. Reaction R11038. No gene is listed for this step.
(3) [5-(Aminomethyl)furan-3-yl]methyl phosphate => [5-(Aminomethyl)furan-3-yl]methyl diphosphate. [5-(Aminomethyl)furan-3-yl]methyl phosphate + ATP <=> [5-(Aminomethyl)furan-3-yl]methyl diphosphate + ADP (R11039, EC 2.7.4.31). Catalysed by 5-(aminomethyl)-3-furanmethanol phosphate kinase: GACE_1624.
(4) New starting compound: L-Tyrosine => Tyramine. L-Tyrosine <=> Tyramine + CO2 (R00736, EC 4.1.1.25). Catalysed by tyrosine decarboxylase / aspartate 1-decarboxylase: GACE_1678.
(5) Tyramine => gamma-Glutamyltyramine. ATP + Tyramine + L-Glutamate <=> ADP + Orthophosphate + gamma-Glutamyltyramine (R10902, EC 6.3.4.24). Catalysed by tyramine---L-glutamate ligase: GACE_0439.
(6) [5-(Aminomethyl)furan-3-yl]methyl diphosphate + gamma-Glutamyltyramine => (4-{4-[2-(gamma-L-Glutamylamino)ethyl]phenoxymethyl}furan-2-yl)methanamine. [5-(Aminomethyl)furan-3-yl]methyl diphosphate + gamma-Glutamyltyramine <=> (4-{4-[2-(gamma-L-Glutamylamino)ethyl]phenoxymethyl}furan-2-yl)methanamine + Diphosphate (R11040, EC 2.5.1.131). Catalysed by (4-(4-[2-(gamma-L-glutamylamino)ethyl]phenoxymethyl)furan-2-yl)methanamine synthase: GACE_1625.

[Serine biosynthesis, glycerate-3P => serine (module M00020, partly present)]
(1) 3-Phospho-D-glycerate => 3-Phosphonooxypyruvate. 3-Phospho-D-glycerate + NAD+ <=> 3-Phosphonooxypyruvate + NADH + H+ (R01513, EC 1.1.1.95). Catalysed by D-3-phosphoglycerate dehydrogenase / 2-oxoglutarate reductase: GACE_0572.
(2) 3-Phosphonooxypyruvate => O-Phospho-L-serine. Reaction R04173. No gene is listed for this step.
(3) O-Phospho-L-serine => L-Serine. O-Phospho-L-serine + H2O <=> L-Serine + Orthophosphate (R00582, EC 3.1.3.3). Catalysed by phosphoserine phosphatase: GACE_1880.

[Further reactions]
  Glycine => L-Serine. 5,10-Methylenetetrahydrofolate + Glycine + H2O <=> Tetrahydrofolate + L-Serine (R00945, EC 2.1.2.1). Catalysed by glycine hydroxymethyltransferase: GACE_1836.
  2-Phospho-D-glycerate <=> Phosphoenolpyruvate. 2-Phospho-D-glycerate <=> Phosphoenolpyruvate + H2O (R00658, EC 4.2.1.11). Catalysed by enolase 1/2/3: GACE_1602.
  Phosphoenolpyruvate => Oxaloacetate. Orthophosphate + Oxaloacetate <=> H2O + Phosphoenolpyruvate + CO2 (R00345, EC 4.1.1.31). Catalysed by phosphoenolpyruvate carboxylase: GACE_0283.
  Oxaloacetate => (S)-Malate. (S)-Malate + NAD+ <=> Oxaloacetate + NADH + H+ (R00342, EC 1.1.1.37). Catalysed by malate dehydrogenase: GACE_0262.
  Acetate <=> Acetyl-CoA. ATP + Acetate + CoA <=> AMP + Diphosphate + Acetyl-CoA (R00235, EC 6.2.1.1). Catalysed by acetyl-CoA synthetase: GACE_0921, GACE_1990.
  (2R)-3-Sulfolactate => 3-Sulfopyruvate. (2R)-3-Sulfolactate + NAD+ <=> 3-Sulfopyruvate + NADH + H+ (R07136, EC 1.1.1.37). Catalysed by malate dehydrogenase: GACE_0262.
  3-Sulfopyruvate => Sulfoacetaldehyde. 3-Sulfopyruvate <=> Sulfoacetaldehyde + CO2 (R05774, EC 4.1.1.79). Catalysed by sulfopyruvate decarboxylase: GACE_0967.
  Glycerone phosphate <=> D-Fructose 1,6-bisphosphate. D-Fructose 1,6-bisphosphate <=> Glycerone phosphate + D-Glyceraldehyde 3-phosphate (R01068, EC 4.1.2.13). Catalysed by fructose 1,6-bisphosphate aldolase/phosphatase: GACE_2256; fructose-bisphosphate aldolase, class I: GACE_1230; fructose-bisphosphate aldolase / 2-amino-3,7-dideoxy-D-threo-hept-6-ulosonate synthase: GACE_1261.
  D-Fructose 1,6-bisphosphate => D-Fructose 6-phosphate. D-Fructose 1,6-bisphosphate + H2O <=> D-Fructose 6-phosphate + Orthophosphate (R00762, EC 3.1.3.11). Catalysed by fructose 1,6-bisphosphate aldolase/phosphatase: GACE_2256.
  D-Ribulose 5-phosphate + Formaldehyde <=> D-arabino-Hex-3-ulose 6-phosphate (R05338, EC 4.1.2.43). Catalysed by bifunctional enzyme Fae/Hps: GACE_2158; 3-hexulose-6-phosphate synthase / 6-phospho-3-hexuloisomerase: GACE_0250.
  D-arabino-Hex-3-ulose 6-phosphate <=> D-Fructose 6-phosphate (R05339, EC 5.3.1.27). Catalysed by 6-phospho-3-hexuloisomerase: GACE_0818; 3-hexulose-6-phosphate synthase / 6-phospho-3-hexuloisomerase: GACE_0250.
  L-Serine => 5,10-Methylenetetrahydromethanopterin. L-Serine + 5,6,7,8-Tetrahydromethanopterin <=> 5,10-Methylenetetrahydromethanopterin + Glycine + H2O (R09099, EC 2.1.2.1). Catalysed by glycine hydroxymethyltransferase: GACE_1836.
  2-Phospho-D-glycerate <=> 3-Phospho-D-glycerate (R01518, EC 5.4.2.12). Catalysed by 2,3-bisphosphoglycerate-independent phosphoglycerate mutase: GACE_1916, GACE_0373.
  Phosphoenolpyruvate => Enolpyruvoyl-2-diphospho-5'-guanosine. Phosphoenolpyruvate + GTP <=> Enolpyruvoyl-2-diphospho-5'-guanosine + Diphosphate (R12646, EC 2.7.7.105). Catalysed by 2-phospho-L-lactate/phosphoenolpyruvate guanylyltransferase: GACE_2043.
  Enolpyruvoyl-2-diphospho-5'-guanosine + 7,8-Didemethyl-8-hydroxy-5-deazariboflavin => Dehydro coenzyme F420-0. Enolpyruvoyl-2-diphospho-5'-guanosine + 7,8-Didemethyl-8-hydroxy-5-deazariboflavin <=> GMP + Dehydro coenzyme F420-0 (R12648, EC 2.7.8.28). Catalysed by LPPG:FO 2-phospho-L-lactate transferase: GACE_1169.
  Formate => CO2. Formate + NAD+ <=> H+ + CO2 + NADH (R00519, EC 1.17.1.9). Catalysed by formate dehydrogenase subunit gamma: GACE_1724.
  Formylmethanofuran => Formate. Formylmethanofuran + H2O <=> Formate + Methanofuran (R08060, EC 1.2.7.12). Catalysed by formylmethanofuran dehydrogenase subunit A: GACE_0464; formylmethanofuran dehydrogenase subunit B: GACE_0465, GACE_0361; formylmethanofuran dehydrogenase subunit C: GACE_0463; formylmethanofuran dehydrogenase subunit D: GACE_0466, GACE_0360; 4Fe-4S ferredoxin: GACE_1882, GACE_0528; 4Fe-4S ferredoxin: GACE_0362.
  Links Coenzyme M + 5-Methyl-H4SPT and 2-(Methylthio)ethanesulfonate + Tetrahydrosarcinapterin. 5-Methyl-H4SPT + Coenzyme M + 2 Sodium cation(side 1) <=> Tetrahydrosarcinapterin + 2-(Methylthio)ethanesulfonate + 2 Sodium cation(side 2) (R12291, EC 7.2.1.4). Catalysed by tetrahydromethanopterin S-methyltransferase subunit H: GACE_1353.
  Acetyl-CoA => Pyruvate. 2 Reduced ferredoxin + Acetyl-CoA + CO2 + 2 H+ <=> 2 Oxidized ferredoxin + Pyruvate + CoA (R01196, EC 1.2.7.1). Catalysed by pyruvate ferredoxin oxidoreductase alpha subunit: GACE_1416, GACE_0696; pyruvate ferredoxin oxidoreductase beta subunit: GACE_1417, GACE_0695, GACE_2155; pyruvate ferredoxin oxidoreductase delta subunit: GACE_0697, GACE_1415; pyruvate ferredoxin oxidoreductase gamma subunit: GACE_1414, GACE_0698, GACE_2153.
  Pyruvate => Phosphoenolpyruvate. ATP + Pyruvate + H2O <=> AMP + Phosphoenolpyruvate + Orthophosphate (R00199, EC 2.7.9.2). Catalysed by pyruvate, water dikinase: GACE_0215.
  5,6,7,8-Tetrahydromethanopterin + Formaldehyde => 5,10-Methylenetetrahydromethanopterin. 5,6,7,8-Tetrahydromethanopterin + Formaldehyde <=> 5,10-Methylenetetrahydromethanopterin + H2O (R08058, EC 4.2.1.147). Catalysed by bifunctional enzyme Fae/Hps: GACE_2158.
  Methylamine => N-Methyl-L-glutamate. Methylamine + L-Glutamate <=> Ammonia + N-Methyl-L-glutamate (R01586, EC 2.1.1.21). Catalysed by methylamine---glutamate N-methyltransferase subunit A: GACE_0274; methylamine---glutamate N-methyltransferase subunit B: GACE_0275; methylamine---glutamate N-methyltransferase subunit C: GACE_0276.

[Compounds on the reference map, across all species]
CO2; Pyruvate; Acetyl-CoA; Acetate; Oxaloacetate; Glycine; Glyoxylate; Formate; L-Serine; Formaldehyde; Phosphoenolpyruvate; L-Tyrosine; D-Fructose 6-phosphate; Tetrahydrofolate; Glycerone phosphate; D-Glyceraldehyde 3-phosphate; Methanol; 5,10-Methylenetetrahydrofolate; (S)-Malate; Hydroxypyruvate; Glycerone; 3-Phospho-D-glycerate; D-Ribulose 5-phosphate; Methylamine; Acetyl phosphate; D-Xylulose 5-phosphate; CO; D-Glycerate; 2-Oxoadipate; D-Fructose 1,6-bisphosphate; Tyramine; Dimethylamine; Trimethylamine; Sulfoacetaldehyde; 2-Phospho-D-glycerate; Methanofuran; Coenzyme F420; Formylmethanofuran; O-Phospho-L-serine; S-Formylglutathione; N-Methyl-L-glutamate; Reduced coenzyme F420; Trimethylamine N-oxide; 5,6,7,8-Tetrahydromethanopterin; 5-Formyl-5,6,7,8-tetrahydromethanopterin; Methane; 3-Phosphonooxypyruvate; Coenzyme M; 2-(Methylthio)ethanesulfonate; 5,10-Methenyltetrahydromethanopterin; L-Malyl-CoA; 5,10-Methylenetetrahydromethanopterin; 5-Methyl-5,6,7,8-tetrahydromethanopterin; Coenzyme B; 5-Amino-6-(1-D-ribitylamino)uracil; Coenzyme M 7-mercaptoheptanoylthreonine-phosphate heterodisulfide; 3-Sulfopyruvate; D-arabino-Hex-3-ulose 6-phosphate; (2R)-O-Phospho-3-sulfolactate; (2R)-3-Sulfolactate; S-(Hydroxymethyl)glutathione; (R)-(Homo)2-citrate; 2-Oxopimelate; 2-Oxosuberate; 7-Oxoheptanoic acid; 7-Mercaptoheptanoic acid; 7-Mercaptoheptanoylthreonine; (-)-threo-Iso(homo)2-citrate; (R)-(Homo)3-citrate; (-)-threo-Iso(homo)3-citrate; 5-Methyl-H4SPT; Tetrahydrosarcinapterin; Coenzyme F420-3; Coenzyme F420-1; Coenzyme F420-0; 7,8-Didemethyl-8-hydroxy-5-deazariboflavin; (2S)-Lactyl-2-diphospho-5'-guanosine; (2S)-2-Phospholactate; cis-(Homo)2-aconitate; cis-(Homo)3-aconitate; gamma-Glutamyltyramine; (5-Formylfuran-3-yl)methyl phosphate; [5-(Aminomethyl)furan-3-yl]methyl phosphate; [5-(Aminomethyl)furan-3-yl]methyl diphosphate; (4-{4-[2-(gamma-L-Glutamylamino)ethyl]phenoxymethyl}furan-2-yl)methanamine; 5-Amino-5-(4-hydroxybenzyl)-6-(D-ribitylimino)-5,6-dihydrouracil; Dehydro coenzyme F420-0; Enolpyruvoyl-2-diphospho-5'-guanosine

[Modules complete in this genome]
  F420 biosynthesis, archaea (M00378)
  Acetyl-CoA pathway, CO2 => acetyl-CoA (M00422)

[Related pathways]
  Glycolysis / Gluconeogenesis; Pentose phosphate pathway; Glycine, serine and threonine metabolism; Lysine biosynthesis; Glyoxylate and dicarboxylate metabolism; Other carbon fixation pathways; Riboflavin metabolism; Folate biosynthesis; Nitrogen metabolism; Sulfur metabolism
